Glycerophospholipid metabolism in Neptunomonas qingdaonensis CGMCC 1 10971
Subsystem of EMBL GEMs Neptunomonas qingdaonensis CGMCC 1 10971, a genome-scale metabolic model of Neptunomonas qingdaonensis CGMCC 1 10971. It holds 124 reactions and 16 genes.
The model file names no subsystems; reactions are grouped by the subsystem or pathway that their identifiers have in BiGG, VMH, KEGG or MetaCyc, so a group may be only a fragment of its pathway.

1. Acyl-(acyl carrier protein):phosphate acyltransferase (C12:0) (ACPPAT120)
   Dodecanoyl-ACP (n-C12:0ACP) + H+ + Phosphate → Acyl carrier protein + Dodecanoly-phosphate (n-C12:0)  (cytosol)
   Genes: WP_090726030.1 and WP_090726035.1

2. Acylphosphatase (C12:0) (APH120)
   Dodecanoly-phosphate (n-C12:0) + H2O → Dodecanoate (n-C12:0) + 2 H+ + Phosphate  (cytosol)
   Genes: WP_090728558.1

3. 2-acyl-glycerophospho-ethanolamine acyltransferase (n-C12:0) (2AGPEAT120)
   2-Acyl-sn-glycero-3-phosphoethanolamine (n-C12:0) + ATP + Dodecanoate (n-C12:0) → AMP + Phosphatidylethanolamine (didodecanoyl, n-C12:0) + Diphosphate  (cytosol)
   Genes: WP_090730037.1

4. Acyl-(acyl carrier protein):phosphate acyltransferase (C14:0) (ACPPAT140)
   H+ + Myristoyl-ACP (n-C14:0ACP) + Phosphate → Acyl carrier protein + Tetradecanoyl-phosphate (n-C14:0)  (cytosol)
   Genes: WP_090726030.1 and WP_090726035.1

5. Acylphosphatase (C14:0) (APH140)
   H2O + Tetradecanoyl-phosphate (n-C14:0) → 2 H+ + Phosphate + Tetradecanoate (n-C14:0)  (cytosol)
   Genes: WP_090728558.1

6. 2-acyl-glycerophospho-ethanolamine acyltransferase (n-C14:0) (2AGPEAT140)
   2-Acyl-sn-glycero-3-phosphoethanolamine (n-C14:0) + ATP + Tetradecanoate (n-C14:0) → AMP + Phosphatidylethanolamine (ditetradecanoyl, n-C14:0) + Diphosphate  (cytosol)
   Genes: WP_090730037.1

7. Acyl-(acyl carrier protein):phosphate acyltransferase (C14:1) (ACPPAT141)
   H+ + Phosphate + Cis-tetradec-7-enoyl-[acyl-carrier protein] (n-C14:1) → Acyl carrier protein + Tetradecanoyl-phosphate (n-C14:1)  (cytosol)
   Genes: WP_090726030.1 and WP_090726035.1

8. Acylphosphatase (C14:1) (APH141)
   H2O + Tetradecanoyl-phosphate (n-C14:1) → 2 H+ + Phosphate + Tetradecenoate (n-C14:1)  (cytosol)
   Genes: WP_090728558.1

9. 2-acyl-glycerophospho-ethanolamine acyltransferase (n-C14:1) (2AGPEAT141)
   2-Acyl-sn-glycero-3-phosphoethanolamine (n-C14:1) + ATP + Tetradecenoate (n-C14:1) → AMP + Phosphatidylethanolamine (ditetradec-7-enoyl, n-C14:1) + Diphosphate  (cytosol)
   Genes: WP_090730037.1

10. Acyl-(acyl carrier protein):phosphate acyltransferase (C16:0) (ACPPAT160)
   H+ + Palmitoyl-ACP (n-C16:0ACP) + Phosphate → Acyl carrier protein + Hexadecanoyl-phosphate (n-C16:0)  (cytosol)
   Genes: WP_090726030.1 and WP_090726035.1

11. Acylphosphatase (C16:0) (APH160)
   H2O + Hexadecanoyl-phosphate (n-C16:0) → 2 H+ + Hexadecanoate (n-C16:0) + Phosphate  (cytosol)
   Genes: WP_090728558.1

12. 2-acyl-glycerophospho-ethanolamine acyltransferase (n-C16:0) (2AGPEAT160), EC 2.3.1.40
   2-Acyl-sn-glycero-3-phosphoethanolamine (n-C16:0) + ATP + Hexadecanoate (n-C16:0) → AMP + Phosphatidylethanolamine (dihexadecanoyl, n-C16:0) + Diphosphate  (cytosol)
   Genes: WP_090730037.1

13. Acyl-(acyl carrier protein):phosphate acyltransferase (C16:1) (ACPPAT161)
   H+ + Cis-hexadec-9-enoyl-[acyl-carrier protein] (n-C16:1) + Phosphate → Acyl carrier protein + Hexadecanoyl-phosphate (n-C16:1)  (cytosol)
   Genes: WP_090726030.1 and WP_090726035.1

14. Acylphosphatase (C16:1) (APH161)
   H2O + Hexadecanoyl-phosphate (n-C16:1) → 2 H+ + Hexadecenoate (n-C16:1) + Phosphate  (cytosol)
   Genes: WP_090728558.1

15. Acyl-(acyl carrier protein):phosphate acyltransferase (C18:0) (ACPPAT180)
   H+ + Octadecanoyl-ACP (n-C18:0ACP) + Phosphate → Acyl carrier protein + Octadecanoyl-phosphate (n-C18:0)  (cytosol)
   Genes: WP_090726030.1 and WP_090726035.1

16. Acylphosphatase (C18:0) (APH180)
   H2O + Octadecanoyl-phosphate (n-C18:0) → 2 H+ + Octadecanoate (n-C18:0) + Phosphate  (cytosol)
   Genes: WP_090728558.1

17. 2-acyl-glycerophospho-ethanolamine acyltransferase (n-C18:0) (2AGPEAT180), EC 2.3.1.40
   2-Acyl-sn-glycero-3-phosphoethanolamine (n-C18:0) + ATP + Octadecanoate (n-C18:0) → AMP + Phosphatidylethanolamine (dioctadecanoyl, n-C18:0) + Diphosphate  (cytosol)
   Genes: WP_090730037.1

18. Acyl-(acyl carrier protein):phosphate acyltransferase (C18:1) (ACPPAT181)
   H+ + Cis-octadec-11-enoyl-[acyl-carrier protein] (n-C18:1) + Phosphate → Acyl carrier protein + Octadecanoyl-phosphate (n-C18:1)  (cytosol)
   Genes: WP_090726030.1 and WP_090726035.1

19. Acylphosphatase (C18:1) (APH181)
   H2O + Octadecanoyl-phosphate (n-C18:1) → 2 H+ + Octadecenoate (n-C18:1) + Phosphate  (cytosol)
   Genes: WP_090728558.1

20. 2-acyl-glycerophospho-glycerol acyltransferase (n-C18:1) (2AGPGAT181)
   2-Acyl-sn-glycero-3-phosphoglycerol (n-C18:1) + ATP + Octadecenoate (n-C18:1) → AMP + Phosphatidylglycerol (dioctadec-11-enoyl, n-C18:1) + Diphosphate  (cytosol)
   Genes: WP_090730037.1

21. Diacylglycerol kinase (n-C16:0) (DAGK160), EC 2.7.1.107
   1,2-Diacyl-sn-glycerol (dihexadecanoyl, n-C16:0) + ATP → ADP + H+ + 1,2-dihexadecanoyl-sn-glycerol 3-phosphate  (cytosol)
   Genes: WP_090726740.1

22. CDP-diacylglycerol synthetase (n-C16:0) (DASYN160), EC 2.7.7.41
   CTP + H+ + 1,2-dihexadecanoyl-sn-glycerol 3-phosphate → CDP-1,2-dihexadecanoylglycerol + Diphosphate  (cytosol)
   Genes: WP_090725043.1

23. CDPPT160
   CDP-1,2-dihexadecanoylglycerol + Myo-Inositol → CMP + H+ + Phosphatidyl 1D myo inositol  (cytosol)

24. Phosphatidylglycerol synthase (n-C16:0) (PGSA160), EC 2.7.8.5
   CDP-1,2-dihexadecanoylglycerol + Glycerol 3-phosphate → CMP + H+ + Phosphatidylglycerophosphate (dihexadecanoyl, n-C16:0)  (cytosol)
   Genes: WP_090726204.1

25. Phosphatidylglycerol phosphate phosphatase (n-C16:0) (PGPP160), EC 3.1.3.27
   H2O + Phosphatidylglycerophosphate (dihexadecanoyl, n-C16:0) → Phosphatidylglycerol (dihexadecanoyl, n-C16:0) + Phosphate  (cytosol)
   Genes: WP_090723809.1

26. Phosphatidylserine syntase (n-C16:0) (PSSA160), EC 2.7.8.8
   CDP-1,2-dihexadecanoylglycerol + L-Serine → CMP + H+ + Phosphatidylserine (dihexadecanoyl, n-C16:0)  (cytosol)
   Genes: WP_090730343.1

27. Phosphatidylserine decarboxylase (n-C16:0) (PSD160), EC 4.1.1.65
   H+ + Phosphatidylserine (dihexadecanoyl, n-C16:0) → CO2 + Phosphatidylethanolamine (dihexadecanoyl, n-C16:0)  (cytosol)
   Genes: WP_090729207.1

28. Diacylglycerol kinase (n-C16:1) (DAGK161)
   1,2-Diacyl-sn-glycerol (dihexadec-9-enoyl, n-C16:1) + ATP → ADP + H+ + 1,2-dihexadec-9-enoyl-sn-glycerol 3-phosphate  (cytosol)
   Genes: WP_090726740.1

29. CDP-diacylglycerol synthetase (n-C16:1) (DASYN161), EC 2.7.7.41
   CTP + H+ + 1,2-dihexadec-9-enoyl-sn-glycerol 3-phosphate → CDP-1,2-dihexadec-9-enoylglycerol + Diphosphate  (cytosol)
   Genes: WP_090725043.1

30. Phosphatidylglycerol synthase (n-C16:1) (PGSA161), EC 2.7.8.5
   CDP-1,2-dihexadec-9-enoylglycerol + Glycerol 3-phosphate → CMP + H+ + Phosphatidylglycerophosphate (dihexadec-9-enoyl, n-C16:1)  (cytosol)
   Genes: WP_090726204.1

31. Phosphatidylglycerol phosphate phosphatase (n-C16:1) (PGPP161), EC 3.1.3.27
   H2O + Phosphatidylglycerophosphate (dihexadec-9-enoyl, n-C16:1) → Phosphatidylglycerol (dihexadec-9-enoyl, n-C16:1) + Phosphate  (cytosol)
   Genes: WP_090723809.1

32. Phosphatidylserine syntase (n-C16:1) (PSSA161), EC 2.7.8.8
   CDP-1,2-dihexadec-9-enoylglycerol + L-Serine → CMP + H+ + Phosphatidylserine (dihexadec-9-enoyl, n-C16:1)  (cytosol)
   Genes: WP_090730343.1

33. Phosphatidylserine decarboxylase (n-C16:1) (PSD161), EC 4.1.1.65
   H+ + Phosphatidylserine (dihexadec-9-enoyl, n-C16:1) → CO2 + Phosphatidylethanolamine (dihexadec-9enoyl, n-C16:1)  (cytosol)
   Genes: WP_090729207.1

34. Diacylglycerol kinase (n-C18:1) (DAGK181)
   1,2-Diacyl-sn-glycerol (dioctadec-11-enoyl, n-C18:1) + ATP → ADP + H+ + 1,2-dioctadec-11-enoyl-sn-glycerol 3-phosphate  (cytosol)
   Genes: WP_090726740.1

35. CDP-diacylglycerol synthetase (n-C18:1) (DASYN181), EC 2.7.7.41
   CTP + H+ + 1,2-dioctadec-11-enoyl-sn-glycerol 3-phosphate → CDP-1,2-dioctadec-11-enoylglycerol + Diphosphate  (cytosol)
   Genes: WP_090725043.1

36. Phosphatidylglycerol synthase (n-C18:1) (PGSA181), EC 2.7.8.5
   CDP-1,2-dioctadec-11-enoylglycerol + Glycerol 3-phosphate → CMP + H+ + Phosphatidylglycerophosphate (dioctadec-11-enoyl, n-C18:1)  (cytosol)
   Genes: WP_090726204.1

37. Phosphatidylglycerol phosphate phosphatase (n-C18:1) (PGPP181), EC 3.1.3.27
   H2O + Phosphatidylglycerophosphate (dioctadec-11-enoyl, n-C18:1) → Phosphatidylglycerol (dioctadec-11-enoyl, n-C18:1) + Phosphate  (cytosol)
   Genes: WP_090723809.1

38. Phosphatidylserine syntase (n-C18:1) (PSSA181), EC 2.7.8.8
   CDP-1,2-dioctadec-11-enoylglycerol + L-Serine → CMP + H+ + Phosphatidylserine (dioctadec-11-enoyl, n-C18:1)  (cytosol)
   Genes: WP_090730343.1

39. Phosphatidylserine decarboxylase (n-C18:1) (PSD181), EC 4.1.1.65
   H+ + Phosphatidylserine (dioctadec-11-enoyl, n-C18:1) → CO2 + Phosphatidylethanolamine (dioctadec-11-enoyl, n-C18:1)  (cytosol)
   Genes: WP_090729207.1

40. Lysophospholipase L2 (2-acylglycerophosphoethanolamine, n-C12:0) (LPLIPAL2E120)
   2-Acyl-sn-glycero-3-phosphoethanolamine (n-C12:0) + H2O → Dodecanoate (n-C12:0) + Sn-Glycero-3-phosphoethanolamine + H+  (cytosol)

41. Glycerophosphodiester phosphodiesterase (Glycerophosphoethanolamine) (GPDDA2), EC 3.1.4.46
   Sn-Glycero-3-phosphoethanolamine + H2O → Ethanolamine + Glycerol 3-phosphate + H+  (cytosol)
   Genes: WP_090728515.1

42. Glycerol-3-phosphate acyltransferase (C12:0) (G3PAT120), EC 2.3.1.15
   Dodecanoyl-ACP (n-C12:0ACP) + Glycerol 3-phosphate → 1-dodecanoyl-sn-glycerol 3-phosphate + Acyl carrier protein  (cytosol)
   Genes: WP_090728372.1 or (WP_090726035.1 and WP_090728372.1)

43. 1-tetradecanoyl-sn-glycerol 3-phosphate O-acyltransferase (n-C12:0) (AGPAT120), EC 2.3.1.51
   1-dodecanoyl-sn-glycerol 3-phosphate + Dodecanoyl-ACP (n-C12:0ACP) → Acyl carrier protein + 1,2-didodecanoyl-sn-glycerol 3-phosphate  (cytosol)

44. CDP-diacylglycerol synthetase (n-C12:0) (DASYN120), EC 2.7.7.41
   CTP + H+ + 1,2-didodecanoyl-sn-glycerol 3-phosphate → CDP-1,2-didodecanoylglycerol + Diphosphate  (cytosol)
   Genes: WP_090725043.1

45. Phosphatidylglycerol synthase (n-C12:0) (PGSA120), EC 2.7.8.5
   CDP-1,2-didodecanoylglycerol + Glycerol 3-phosphate → CMP + H+ + Phosphatidylglycerophosphate (didodecanoyl, n-C12:0)  (cytosol)
   Genes: WP_090726204.1

46. Phosphatidylglycerol phosphate phosphatase (n-C14:0) (PGPP120), EC 3.1.3.27
   H2O + Phosphatidylglycerophosphate (didodecanoyl, n-C12:0) → Phosphatidylglycerol (didodecanoyl, n-C12:0) + Phosphate  (cytosol)
   Genes: WP_090723809.1

47. Phosphatidylserine syntase (n-C12:0) (PSSA120), EC 2.7.8.8
   CDP-1,2-didodecanoylglycerol + L-Serine → CMP + H+ + Phosphatidylserine (didodecanoyl, n-C12:0)  (cytosol)
   Genes: WP_090730343.1

48. Phosphatidylserine decarboxylase (n-C12:0) (PSD120), EC 4.1.1.65
   H+ + Phosphatidylserine (didodecanoyl, n-C12:0) → CO2 + Phosphatidylethanolamine (didodecanoyl, n-C12:0)  (cytosol)
   Genes: WP_090729207.1

49. Phosphatidate phosphatase (n-C12:0) (PAPA120)
   H2O + 1,2-didodecanoyl-sn-glycerol 3-phosphate → 1,2-Diacyl-sn-glycerol (didodecanoyl, n-C12:0) + Phosphate  (cytosol)

50. Diacylglycerol kinase (n-C12:0) (DAGK120)
   1,2-Diacyl-sn-glycerol (didodecanoyl, n-C12:0) + ATP → ADP + H+ + 1,2-didodecanoyl-sn-glycerol 3-phosphate  (cytosol)
   Genes: WP_090726740.1

51. Glycerol-3-phosphate acyltransferase (C14:0) (G3PAT140), EC 2.3.1.15
   Glycerol 3-phosphate + Myristoyl-ACP (n-C14:0ACP) → 1-tetradecanoyl-sn-glycerol 3-phosphate + Acyl carrier protein  (cytosol)
   Genes: WP_090728372.1 or (WP_090726035.1 and WP_090728372.1)

52. 1-tetradecanoyl-sn-glycerol 3-phosphate O-acyltransferase (n-C14:0) (AGPAT140), EC 2.3.1.51
   1-tetradecanoyl-sn-glycerol 3-phosphate + Myristoyl-ACP (n-C14:0ACP) → Acyl carrier protein + 1,2-ditetradecanoyl-sn-glycerol 3-phosphate  (cytosol)

53. CDP-diacylglycerol synthetase (n-C14:0) (DASYN140), EC 2.7.7.41
   CTP + H+ + 1,2-ditetradecanoyl-sn-glycerol 3-phosphate → CDP-1,2-ditetradecanoylglycerol + Diphosphate  (cytosol)
   Genes: WP_090725043.1

54. Phosphatidylglycerol synthase (n-C14:0) (PGSA140)
   CDP-1,2-ditetradecanoylglycerol + Glycerol 3-phosphate → CMP + H+ + Phosphatidylglycerophosphate (ditetradecanoyl, n-C14:0)  (cytosol)
   Genes: WP_090726204.1

55. Phosphatidylglycerol phosphate phosphatase (n-C14:0) (PGPP140)
   H2O + Phosphatidylglycerophosphate (ditetradecanoyl, n-C14:0) → Phosphatidylglycerol (ditetradecanoyl, n-C14:0) + Phosphate  (cytosol)
   Genes: WP_090723809.1

56. Glycerol-3-phosphate acyltransferase (C14:1) (G3PAT141), EC 2.3.1.15
   Glycerol 3-phosphate + Cis-tetradec-7-enoyl-[acyl-carrier protein] (n-C14:1) → 1-tetradec-7-enoyl-sn-glycerol 3-phosphate + Acyl carrier protein  (cytosol)
   Genes: WP_090728372.1 or (WP_090726035.1 and WP_090728372.1)

57. 1-tetradec-7-enoyl-sn-glycerol 3-phosphate O-acyltransferase (n-C14:1) (AGPAT141), EC 2.3.1.51
   1-tetradec-7-enoyl-sn-glycerol 3-phosphate + Cis-tetradec-7-enoyl-[acyl-carrier protein] (n-C14:1) → Acyl carrier protein + 1,2-ditetradec-7-enoyl-sn-glycerol 3-phosphate  (cytosol)

58. CDP-diacylglycerol synthetase (n-C14:1) (DASYN141), EC 2.7.7.41
   CTP + H+ + 1,2-ditetradec-7-enoyl-sn-glycerol 3-phosphate → CDP-1,2-ditetradec-7-enoylglycerol + Diphosphate  (cytosol)
   Genes: WP_090725043.1

59. Phosphatidylglycerol synthase (n-C14:1) (PGSA141)
   CDP-1,2-ditetradec-7-enoylglycerol + Glycerol 3-phosphate → CMP + H+ + Phosphatidylglycerophosphate (ditetradec-7-enoyl, n-C14:1)  (cytosol)
   Genes: WP_090726204.1

60. Phosphatidylglycerol phosphate phosphatase (n-C14:1) (PGPP141)
   H2O + Phosphatidylglycerophosphate (ditetradec-7-enoyl, n-C14:1) → Phosphatidylglycerol (ditetradec-7-enoyl, n-C14:1) + Phosphate  (cytosol)
   Genes: WP_090723809.1

61. Glycerol-3-phosphate acyltransferase (C16:0) (G3PAT160), EC 2.3.1.15
   Glycerol 3-phosphate + Palmitoyl-ACP (n-C16:0ACP) → 1-hexadecanoyl-sn-glycerol 3-phosphate + Acyl carrier protein  (cytosol)
   Genes: WP_090728372.1 or (WP_090726035.1 and WP_090728372.1)

62. 1-hexadecanoyl-sn-glycerol 3-phosphate O-acyltransferase (n-C16:0) (AGPAT160), EC 2.3.1.51
   1-hexadecanoyl-sn-glycerol 3-phosphate + Palmitoyl-ACP (n-C16:0ACP) → Acyl carrier protein + 1,2-dihexadecanoyl-sn-glycerol 3-phosphate  (cytosol)
   Genes: WP_090730238.1

63. Glycerol-3-phosphate acyltransferase (C16:1) (G3PAT161), EC 2.3.1.15
   Glycerol 3-phosphate + Cis-hexadec-9-enoyl-[acyl-carrier protein] (n-C16:1) → 1-hexadec-9-enoyl-sn-glycerol 3-phosphate + Acyl carrier protein  (cytosol)
   Genes: WP_090728372.1 or (WP_090726035.1 and WP_090728372.1)

64. 1-hexadec-7-enoyl-sn-glycerol 3-phosphate O-acyltransferase (n-C16:1) (AGPAT161), EC 2.3.1.51
   1-hexadec-9-enoyl-sn-glycerol 3-phosphate + Cis-hexadec-9-enoyl-[acyl-carrier protein] (n-C16:1) → Acyl carrier protein + 1,2-dihexadec-9-enoyl-sn-glycerol 3-phosphate  (cytosol)

65. Glycerol-3-phosphate acyltransferase (C18:0) (G3PAT180), EC 2.3.1.15
   Glycerol 3-phosphate + Octadecanoyl-ACP (n-C18:0ACP) → 1-octadecanoyl-sn-glycerol 3-phosphate + Acyl carrier protein  (cytosol)
   Genes: WP_090728372.1 or (WP_090726035.1 and WP_090728372.1)

66. 1-octadecanoyl-sn-glycerol 3-phosphate O-acyltransferase (n-C18:0) (AGPAT180), EC 2.3.1.51
   1-octadecanoyl-sn-glycerol 3-phosphate + Octadecanoyl-ACP (n-C18:0ACP) → Acyl carrier protein + 1,2-dioctadecanoyl-sn-glycerol 3-phosphate  (cytosol)

67. CDP-diacylglycerol synthetase (n-C18:0) (DASYN180), EC 2.7.7.41
   CTP + H+ + 1,2-dioctadecanoyl-sn-glycerol 3-phosphate → CDP-1,2-dioctadecanoylglycerol + Diphosphate  (cytosol)
   Genes: WP_090725043.1

68. Phosphatidylglycerol synthase (n-C18:0) (PGSA180), EC 2.7.8.5
   CDP-1,2-dioctadecanoylglycerol + Glycerol 3-phosphate → CMP + H+ + Phosphatidylglycerophosphate (dioctadecanoyl, n-C18:0)  (cytosol)
   Genes: WP_090726204.1

69. Phosphatidylglycerol phosphate phosphatase (n-C18:0) (PGPP180), EC 3.1.3.27
   H2O + Phosphatidylglycerophosphate (dioctadecanoyl, n-C18:0) → Phosphatidylglycerol (dioctadecanoyl, n-C18:0) + Phosphate  (cytosol)
   Genes: WP_090723809.1

70. Phosphatidylserine syntase (n-C18:0) (PSSA180), EC 2.7.8.8
   CDP-1,2-dioctadecanoylglycerol + L-Serine → CMP + H+ + Phosphatidylserine (dioctadecanoyl, n-C18:0)  (cytosol)
   Genes: WP_090730343.1

71. Phosphatidylserine decarboxylase (n-C18:0) (PSD180), EC 4.1.1.65
   H+ + Phosphatidylserine (dioctadecanoyl, n-C18:0) → CO2 + Phosphatidylethanolamine (dioctadecanoyl, n-C18:0)  (cytosol)
   Genes: WP_090729207.1

72. Phosphatidate phosphatase (n-C18:0) (PAPA180)
   H2O + 1,2-dioctadecanoyl-sn-glycerol 3-phosphate → 1,2-Diacyl-sn-glycerol (dioctadecanoyl, n-C18:0) + Phosphate  (cytosol)

73. Diacylglycerol kinase (n-C18:0) (DAGK180)
   1,2-Diacyl-sn-glycerol (dioctadecanoyl, n-C18:0) + ATP → ADP + H+ + 1,2-dioctadecanoyl-sn-glycerol 3-phosphate  (cytosol)
   Genes: WP_090726740.1

74. Glycerol-3-phosphate acyltransferase (C18:1) (G3PAT181), EC 2.3.1.15
   Glycerol 3-phosphate + Cis-octadec-11-enoyl-[acyl-carrier protein] (n-C18:1) → 1-octadec-11-enoyl-sn-glycerol 3-phosphate + Acyl carrier protein  (cytosol)
   Genes: WP_090728372.1 or (WP_090726035.1 and WP_090728372.1)

75. 1-octadec-7-enoyl-sn-glycerol 3-phosphate O-acyltransferase (n-C18:1) (AGPAT181), EC 2.3.1.51
   1-octadec-11-enoyl-sn-glycerol 3-phosphate + Cis-octadec-11-enoyl-[acyl-carrier protein] (n-C18:1) → Acyl carrier protein + 1,2-dioctadec-11-enoyl-sn-glycerol 3-phosphate  (cytosol)

76. Lysophospholipase L2 (2-acylglycerophosphoethanolamine, n-C16:0) (LPLIPAL2E160), EC 3.1.1.5
   2-Acyl-sn-glycero-3-phosphoethanolamine (n-C16:0) + H2O → Sn-Glycero-3-phosphoethanolamine + H+ + Hexadecanoate (n-C16:0)  (cytosol)
   Genes: WP_090727133.1

77. Lysophospholipase L2 (2-acylglycerophosphoethanolamine, n-C16:1) (LPLIPAL2E161)
   2-Acyl-sn-glycero-3-phosphoethanolamine (n-C16:1) + H2O → Sn-Glycero-3-phosphoethanolamine + H+ + Hexadecenoate (n-C16:1)  (cytosol)

78. Lysophospholipase L2 (2-acylglycerophosphoethanolamine, n-C18:0) (LPLIPAL2E180), EC 3.1.1.5
   2-Acyl-sn-glycero-3-phosphoethanolamine (n-C18:0) + H2O → Sn-Glycero-3-phosphoethanolamine + H+ + Octadecanoate (n-C18:0)  (cytosol)
   Genes: WP_090727133.1

79. Lysophospholipase L2 (2-acylglycerophosphoethanolamine, n-C18:1) (LPLIPAL2E181)
   2-Acyl-sn-glycero-3-phosphoethanolamine (n-C18:1) + H2O → Sn-Glycero-3-phosphoethanolamine + H+ + Octadecenoate (n-C18:1)  (cytosol)

80. Phosphatidylglycerol phosphate phosphatase (periplasm, n-C14:0) (PGPP120pp), EC 3.1.3.27
   H2O + Phosphatidylglycerophosphate (didodecanoyl, n-C12:0) → Phosphatidylglycerol (didodecanoyl, n-C12:0) + Phosphate  (periplasm)
   Genes: WP_090723809.1

81. Cardiolipin synthase (periplasmic, n-C12:0) (CLPNS120pp)
   2 Phosphatidylglycerol (didodecanoyl, n-C12:0) ⇌ Cardiolipin (tetradodecanoyl, n-C12:0) + Glycerol  (periplasm)
   Genes: WP_090728421.1

82. Cardiolipin hydrolase (periplasm, n-C12:0) (CLPNH120pp)
   Cardiolipin (tetradodecanoyl, n-C12:0) + H2O → H+ + 1,2-didodecanoyl-sn-glycerol 3-phosphate + Phosphatidylglycerol (didodecanoyl, n-C12:0)  (periplasm)

83. Phospholipase A2 (phosphatidate, n-C12:0) (periplasm) (PLIPA2A120pp), EC 3.1.1.4
   H2O + 1,2-didodecanoyl-sn-glycerol 3-phosphate → 1-dodecanoyl-sn-glycerol 3-phosphate + Dodecanoate (n-C12:0) + H+  (periplasm)

84. Lysophospholipase L1 (2-acylglycerophosphotidate, n-C12:0) (periplasm) (LPLIPAL1A120pp), EC 3.1.1.5
   1-dodecanoyl-sn-glycerol 3-phosphate + H2O → Dodecanoate (n-C12:0) + Glycerol 3-phosphate + H+  (periplasm)
   Genes: WP_090730373.1

85. Cardiolipin synthase (periplasmic, n-C14:0) (CLPNS140pp)
   2 Phosphatidylglycerol (ditetradecanoyl, n-C14:0) ⇌ Cardiolipin (tetratetradecanoyl, n-C14:0) + Glycerol  (periplasm)
   Genes: WP_090728421.1

86. Cardiolipin hydrolase (periplasm, n-C14:0) (CLPNH140pp)
   Cardiolipin (tetratetradecanoyl, n-C14:0) + H2O → H+ + 1,2-ditetradecanoyl-sn-glycerol 3-phosphate + Phosphatidylglycerol (ditetradecanoyl, n-C14:0)  (periplasm)

87. Phospholipase A2 (phosphatidate, n-C14:0) (periplasm) (PLIPA2A140pp), EC 3.1.1.4
   H2O + 1,2-ditetradecanoyl-sn-glycerol 3-phosphate → 1-tetradecanoyl-sn-glycerol 3-phosphate + H+ + Tetradecanoate (n-C14:0)  (periplasm)

88. Lysophospholipase L1 (2-acylglycerophosphotidate, n-C14:0) (periplasm) (LPLIPAL1A140pp), EC 3.1.1.5
   1-tetradecanoyl-sn-glycerol 3-phosphate + H2O → Glycerol 3-phosphate + H+ + Tetradecanoate (n-C14:0)  (periplasm)
   Genes: WP_090730373.1

89. Cardiolipin synthase (periplasmic, n-C14:1) (CLPNS141pp)
   2 Phosphatidylglycerol (ditetradec-7-enoyl, n-C14:1) ⇌ Cardiolipin (tetratetradec-7-enoyl, n-C14:1) + Glycerol  (periplasm)
   Genes: WP_090728421.1

90. Cardiolipin hydrolase (periplasm, n-C14:1) (CLPNH141pp)
   Cardiolipin (tetratetradec-7-enoyl, n-C14:1) + H2O → H+ + 1,2-ditetradec-7-enoyl-sn-glycerol 3-phosphate + Phosphatidylglycerol (ditetradec-7-enoyl, n-C14:1)  (periplasm)

91. Phospholipase A2 (phosphatidate, n-C14:1) (periplasm) (PLIPA2A141pp), EC 3.1.1.4
   H2O + 1,2-ditetradec-7-enoyl-sn-glycerol 3-phosphate → 1-tetradec-7-enoyl-sn-glycerol 3-phosphate + H+ + Tetradecenoate (n-C14:1)  (periplasm)

92. Lysophospholipase L1 (2-acylglycerophosphotidate, n-C14:1) (periplasm) (LPLIPAL1A141pp), EC 3.1.1.5
   1-tetradec-7-enoyl-sn-glycerol 3-phosphate + H2O → Glycerol 3-phosphate + H+ + Tetradecenoate (n-C14:1)  (periplasm)
   Genes: WP_090730373.1

93. Cardiolipin synthase (periplasmic, n-C16:0) (CLPNS160pp)
   2 Phosphatidylglycerol (dihexadecanoyl, n-C16:0) ⇌ Cardiolipin (tetrahexadecanoyl, n-C16:0) + Glycerol  (periplasm)
   Genes: WP_090728421.1

94. Cardiolipin hydrolase (periplasm, n-C16:0) (CLPNH160pp)
   Cardiolipin (tetrahexadecanoyl, n-C16:0) + H2O → H+ + 1,2-dihexadecanoyl-sn-glycerol 3-phosphate + Phosphatidylglycerol (dihexadecanoyl, n-C16:0)  (periplasm)

95. Phospholipase A2 (phosphatidate, n-C16:0) (periplasm) (PLIPA2A160pp), EC 3.1.1.4
   H2O + 1,2-dihexadecanoyl-sn-glycerol 3-phosphate → 1-hexadecanoyl-sn-glycerol 3-phosphate + H+ + Hexadecanoate (n-C16:0)  (periplasm)

96. Lysophospholipase L1 (2-acylglycerophosphotidate, n-C16:0) (periplasm) (LPLIPAL1A160pp), EC 3.1.1.5
   1-hexadecanoyl-sn-glycerol 3-phosphate + H2O → Glycerol 3-phosphate + H+ + Hexadecanoate (n-C16:0)  (periplasm)
   Genes: WP_090730373.1

97. Cardiolipin synthase (periplasmic, n-C16:1) (CLPNS161pp)
   2 Phosphatidylglycerol (dihexadec-9-enoyl, n-C16:1) ⇌ Cardiolipin (tetrahexadec-9-enoyl, n-C16:1) + Glycerol  (periplasm)
   Genes: WP_090728421.1

98. Cardiolipin hydrolase (periplasm, n-C16:1) (CLPNH161pp)
   Cardiolipin (tetrahexadec-9-enoyl, n-C16:1) + H2O → H+ + 1,2-dihexadec-9-enoyl-sn-glycerol 3-phosphate + Phosphatidylglycerol (dihexadec-9-enoyl, n-C16:1)  (periplasm)

99. Phosphatidate phosphatase (periplasmic, n-C16:1) (PAPA161pp)
   H2O + 1,2-dihexadec-9-enoyl-sn-glycerol 3-phosphate → 1,2-Diacyl-sn-glycerol (dihexadec-9-enoyl, n-C16:1) + Phosphate  (periplasm)

100. Phospholipase A2 (phosphatidate, n-C16:1) (periplasm) (PLIPA2A161pp)
   H2O + 1,2-dihexadec-9-enoyl-sn-glycerol 3-phosphate → 1-hexadec-9-enoyl-sn-glycerol 3-phosphate + H+ + Hexadecenoate (n-C16:1)  (periplasm)

101. Lysophospholipase L1 (2-acylglycerophosphotidate, n-C16:1) (periplasm) (LPLIPAL1A161pp)
   1-hexadec-9-enoyl-sn-glycerol 3-phosphate + H2O → Glycerol 3-phosphate + H+ + Hexadecenoate (n-C16:1)  (periplasm)
   Genes: WP_090730373.1

102. Cardiolipin synthase (periplasmic, n-C18:0) (CLPNS180pp)
   2 Phosphatidylglycerol (dioctadecanoyl, n-C18:0) ⇌ Cardiolipin (tetraoctadecanoyl, n-C18:0) + Glycerol  (periplasm)
   Genes: WP_090728421.1

103. Cardiolipin hydrolase (periplasm, n-C18:0) (CLPNH180pp)
   Cardiolipin (tetraoctadecanoyl, n-C18:0) + H2O → H+ + 1,2-dioctadecanoyl-sn-glycerol 3-phosphate + Phosphatidylglycerol (dioctadecanoyl, n-C18:0)  (periplasm)

104. Phospholipase A2 (phosphatidate, n-C18:0) (periplasm) (PLIPA2A180pp), EC 3.1.1.4
   H2O + 1,2-dioctadecanoyl-sn-glycerol 3-phosphate → 1-octadecanoyl-sn-glycerol 3-phosphate + H+ + Octadecanoate (n-C18:0)  (periplasm)

105. Lysophospholipase L1 (2-acylglycerophosphotidate, n-C18:0) (periplasm) (LPLIPAL1A180pp), EC 3.1.1.5
   1-octadecanoyl-sn-glycerol 3-phosphate + H2O → Glycerol 3-phosphate + H+ + Octadecanoate (n-C18:0)  (periplasm)
   Genes: WP_090730373.1

106. Cardiolipin synthase (periplasmic, n-C18:1) (CLPNS181pp)
   2 Phosphatidylglycerol (dioctadec-11-enoyl, n-C18:1) ⇌ Cardiolipin (tetraoctadec-11-enoyl, n-C18:1) + Glycerol  (periplasm)
   Genes: WP_090728421.1

107. Cardiolipin hydrolase (periplasm, n-C18:1) (CLPNH181pp)
   Cardiolipin (tetraoctadec-11-enoyl, n-C18:1) + H2O → H+ + 1,2-dioctadec-11-enoyl-sn-glycerol 3-phosphate + Phosphatidylglycerol (dioctadec-11-enoyl, n-C18:1)  (periplasm)

108. Phosphatidate phosphatase (periplasmic, n-C18:1) (PAPA181pp)
   H2O + 1,2-dioctadec-11-enoyl-sn-glycerol 3-phosphate → 1,2-Diacyl-sn-glycerol (dioctadec-11-enoyl, n-C18:1) + Phosphate  (periplasm)

109. Phospholipase A2 (phosphatidate, n-C18:1) (periplasm) (PLIPA2A181pp)
   H2O + 1,2-dioctadec-11-enoyl-sn-glycerol 3-phosphate → 1-octadec-11-enoyl-sn-glycerol 3-phosphate + H+ + Octadecenoate (n-C18:1)  (periplasm)

110. Lysophospholipase L1 (2-acylglycerophosphotidate, n-C18:1) (periplasm) (LPLIPAL1A181pp)
   1-octadec-11-enoyl-sn-glycerol 3-phosphate + H2O → Glycerol 3-phosphate + H+ + Octadecenoate (n-C18:1)  (periplasm)
   Genes: WP_090730373.1

111. Phospholipase A1 (phosphatidylglycerol, n-C18:1) (periplasm) (PLIPA1G181pp)
   H2O + Phosphatidylglycerol (dioctadec-11-enoyl, n-C18:1) → 2-Acyl-sn-glycero-3-phosphoglycerol (n-C18:1) + H+ + Octadecenoate (n-C18:1)  (periplasm)

112. Phosphatidylglycerol phosphate phosphatase (periplasm, n-C14:0) (PGPP140pp)
   H2O + Phosphatidylglycerophosphate (ditetradecanoyl, n-C14:0) → Phosphatidylglycerol (ditetradecanoyl, n-C14:0) + Phosphate  (periplasm)
   Genes: WP_090723809.1

113. Phosphatidylglycerol phosphate phosphatase (periplasm, n-C14:1) (PGPP141pp)
   H2O + Phosphatidylglycerophosphate (ditetradec-7-enoyl, n-C14:1) → Phosphatidylglycerol (ditetradec-7-enoyl, n-C14:1) + Phosphate  (periplasm)
   Genes: WP_090723809.1

114. Phosphatidylglycerol phosphate phosphatase (periplasm, n-C16:0) (PGPP160pp), EC 3.1.3.27
   H2O + Phosphatidylglycerophosphate (dihexadecanoyl, n-C16:0) → Phosphatidylglycerol (dihexadecanoyl, n-C16:0) + Phosphate  (periplasm)
   Genes: WP_090723809.1

115. Phosphatidylglycerol phosphate phosphatase (periplasm, n-C16:1) (PGPP161pp), EC 3.1.3.27
   H2O + Phosphatidylglycerophosphate (dihexadec-9-enoyl, n-C16:1) → Phosphatidylglycerol (dihexadec-9-enoyl, n-C16:1) + Phosphate  (periplasm)
   Genes: WP_090723809.1

116. Phosphatidylglycerol phosphate phosphatase (periplasm, n-C18:0) (PGPP180pp), EC 3.1.3.27
   H2O + Phosphatidylglycerophosphate (dioctadecanoyl, n-C18:0) → Phosphatidylglycerol (dioctadecanoyl, n-C18:0) + Phosphate  (periplasm)
   Genes: WP_090723809.1

117. Phosphatidylglycerol phosphate phosphatase (periplasm, n-C18:1) (PGPP181pp), EC 3.1.3.27
   H2O + Phosphatidylglycerophosphate (dioctadec-11-enoyl, n-C18:1) → Phosphatidylglycerol (dioctadec-11-enoyl, n-C18:1) + Phosphate  (periplasm)
   Genes: WP_090723809.1

118. Phospholipase A1 (phosphatidylethanolamine, n-C12:0) (periplasm) (PLIPA1E120pp)
   H2O + Phosphatidylethanolamine (didodecanoyl, n-C12:0) → 2-Acyl-sn-glycero-3-phosphoethanolamine (n-C12:0) + Dodecanoate (n-C12:0) + H+  (periplasm)

119. Phospholipase A1 (phosphatidylethanolamine, n-C14:0) (periplasm) (PLIPA1E140pp)
   H2O + Phosphatidylethanolamine (ditetradecanoyl, n-C14:0) → 2-Acyl-sn-glycero-3-phosphoethanolamine (n-C14:0) + H+ + Tetradecanoate (n-C14:0)  (periplasm)

120. Phospholipase A1 (phosphatidylethanolamine, n-C14:1) (periplasm) (PLIPA1E141pp)
   H2O + Phosphatidylethanolamine (ditetradec-7-enoyl, n-C14:1) → 2-Acyl-sn-glycero-3-phosphoethanolamine (n-C14:1) + H+ + Tetradecenoate (n-C14:1)  (periplasm)

121. Phospholipase A1 (phosphatidylethanolamine, n-C16:0) (periplasm) (PLIPA1E160pp), EC 3.1.1.32
   H2O + Phosphatidylethanolamine (dihexadecanoyl, n-C16:0) → 2-Acyl-sn-glycero-3-phosphoethanolamine (n-C16:0) + H+ + Hexadecanoate (n-C16:0)  (periplasm)

122. Phospholipase A1 (phosphatidylethanolamine, n-C16:1) (periplasm) (PLIPA1E161pp)
   H2O + Phosphatidylethanolamine (dihexadec-9enoyl, n-C16:1) → 2-Acyl-sn-glycero-3-phosphoethanolamine (n-C16:1) + H+ + Hexadecenoate (n-C16:1)  (periplasm)

123. Phospholipase A1 (phosphatidylethanolamine, n-C18:0) (periplasm) (PLIPA1E180pp), EC 3.1.1.32
   H2O + Phosphatidylethanolamine (dioctadecanoyl, n-C18:0) → 2-Acyl-sn-glycero-3-phosphoethanolamine (n-C18:0) + H+ + Octadecanoate (n-C18:0)  (periplasm)

124. Phospholipase A1 (phosphatidylethanolamine, n-C18:1) (periplasm) (PLIPA1E181pp)
   H2O + Phosphatidylethanolamine (dioctadec-11-enoyl, n-C18:1) → 2-Acyl-sn-glycero-3-phosphoethanolamine (n-C18:1) + H+ + Octadecenoate (n-C18:1)  (periplasm)

Genes: WP_090730037.1, WP_090726030.1, WP_090726035.1, WP_090730238.1, WP_090728558.1, WP_090728421.1, WP_090726740.1, WP_090725043.1, WP_090728372.1, WP_090728515.1, WP_090730373.1, WP_090727133.1, WP_090723809.1, WP_090726204.1, WP_090729207.1, WP_090730343.1